Lysine biosynthesis in Klebsiella aerogenes KCTC 2190

Genome GCF_000215745.1 (Gammaproteobacteria); 11 of 12 orthologous groups present.

- MetL1, Aspartate kinase (COG0527; EC 2.7.2.4): EAE_RS07685 (WP_015703951.1, 810 aa), EAE_RS08545 (WP_015704032.1, 449 aa), EAE_RS10915 (WP_015704333.1, 820 aa)
  L-aspartate + ATP = 4-phospho-L-aspartate + ADP
- Asd, Aspartate-semialdehyde dehydrogenase (COG0136; EC 1.2.1.11): EAE_RS05490 (WP_015703691.1, 368 aa), EAE_RS24800 (WP_015365551.1, 337 aa)
  L-aspartate 4-semialdehyde + phosphate + NADP(+) = 4-phospho-L-aspartate + NADPH + H(+)
- DapA, 4-hydroxy-tetrahydrodipicolinate synthase (COG0329; EC 4.3.3.7): EAE_RS00555 (WP_015365464.1, 292 aa), EAE_RS03335 (WP_015703468.1, 297 aa), EAE_RS07545 (WP_015703939.1, 307 aa), EAE_RS10590 (WP_008807565.1, 306 aa), EAE_RS18875 (WP_015705319.1, 294 aa), EAE_RS23200 (WP_015705975.1, 294 aa)
  L-aspartate 4-semialdehyde + pyruvate = (2S,4S)-4-hydroxy-2,3,4,5-tetrahydrodipicolinate + H2O + H(+)
- DapB, 4-hydroxy-tetrahydrodipicolinate reductase (COG0289; EC 1.17.1.8): EAE_RS11190 (WP_015704365.1, 273 aa)
  (1) (S)-2,3,4,5-tetrahydrodipicolinate + NAD(+) + H2O = (2S,4S)-4-hydroxy-2,3,4,5-tetrahydrodipicolinate + NADH + H(+). (2) (S)-2,3,4,5-tetrahydrodipicolinate + NADP(+) + H2O = (2S,4S)-4-hydroxy-2,3,4,5-tetrahydrodipicolinate + NADPH + H(+)
- DapD, Tetrahydrodipicolinate N-succinyltransferase (COG2171; EC 2.3.1.117): EAE_RS11830 (WP_015368172.1, 274 aa)
  (S)-2,3,4,5-tetrahydrodipicolinate + succinyl-CoA + H2O = (S)-2-succinylamino-6-oxoheptanedioate + CoA
- AbgB, N-acetyldiaminopimelate deacetylase (COG1473; EC 3.5.1.47): EAE_RS10410 (WP_015704276.1, 367 aa), EAE_RS12470 (WP_015704523.1, 393 aa), EAE_RS13565 (WP_015704662.1, 392 aa), EAE_RS17625 (WP_015366979.1, 387 aa), EAE_RS18445 (WP_015705258.1, 481 aa), EAE_RS18450 (WP_015705259.1, 436 aa), EAE_RS20285 (WP_015705543.1, 373 aa), EAE_RS21150 (WP_015366269.1, 389 aa)
  N-acetyl-(2S,6S)-2,6-diaminopimelate + H2O = (2S,6S)-2,6-diaminopimelate + acetate
- DapF, Diaminopimelate epimerase (COG0253; EC 5.1.1.7): EAE_RS08030 (WP_015703982.1, 274 aa)
  (2S,6S)-2,6-diaminopimelate = meso-2,6-diaminopimelate
- LysA, Diaminopimelate decarboxylase (COG0019; EC 4.1.1.20): EAE_RS02285 (WP_015369915.1, 420 aa)
  meso-2,6-diaminopimelate + H(+) = L-lysine + CO2
- ARO8, 2-aminoadipate aminotransferase (COG1167; EC 2.6.1.39): EAE_RS00410 (WP_015703133.1, 431 aa), EAE_RS01455 (WP_047079397.1, 452 aa), EAE_RS03520 (WP_015703496.1, 393 aa), EAE_RS10375 (WP_015704271.1, 470 aa), EAE_RS13105 (WP_015704605.1, 475 aa), EAE_RS13140 (WP_015704608.1, 484 aa), EAE_RS19005 (WP_015705342.1, 442 aa), EAE_RS20425 (WP_015705561.1, 470 aa), EAE_RS23445 (WP_223848498.1, 496 aa)
  L-2-aminoadipate + 2-oxoglutarate = 2-oxoadipate + L-glutamate
- LysX, LysW-2-aminoadipate ligase (COG0189; EC 6.3.2.43): EAE_RS03190 (WP_015703453.1, 316 aa), EAE_RS15135 (WP_015704854.1, 300 aa)
  [amino-group carrier protein]-C-terminal-L-glutamate + L-2-aminoadipate + ATP = [amino-group carrier protein]-C-terminal-N-(1,4-dicarboxybutan-1-yl)-L-glutamine + ADP + phosphate + H(+)
- Lys2b, 2-aminoadipate reductase (COG3320; EC 1.2.1.31): EAE_RS02020 (WP_015703304.1, 369 aa)
  (1) (S)-2-amino-6-oxohexanoate + NADP(+) + H2O = L-2-aminoadipate + NADPH + 2 H(+). (2) (S)-2-amino-6-oxohexanoate + NAD(+) + H2O = L-2-aminoadipate + NADH + 2 H(+)
Not found in this genome: Saccharopine reductase (COG1748)
